D-gluconate degradation in Hansenula anomala

Class: Carbohydrate acid metabolism. Proteins placed by automatic annotation (unreviewed entries).

Member: gluconokinase (EC 2.7.1.12). Genes: WICANDRAFT_12091 (A0A1E3PDA3)
  D-gluconate + ATP = 6-phospho-D-gluconate + ADP + H(+) [RHEA:19433]
